A KEGG organism pathway
Organism: Veillonella dispar (Prokaryotes > Bacteria > other Bacillota > Veillonella)
Genes are placed on KEGG's reference pathway by orthology. The organism may not use every step.

## Reactions
* O-Phospho-4-hydroxy-L-threonine => 4-Hydroxy-L-threonine. O-Phospho-4-hydroxy-L-threonine + H2O <=> 4-Hydroxy-L-threonine + Orthophosphate (R05086, EC 4.2.3.1). Catalysed by threonine synthase: thrC (NCTC11831_00594).
* Pyridoxal => Pyridoxal phosphate. ATP + Pyridoxal <=> ADP + Pyridoxal phosphate (R00174, EC 2.7.1.35). Catalysed by pyridoxine kinase: thiD_2 (NCTC11831_01459).
* Pyridoxine => Pyridoxine phosphate. ATP + Pyridoxine <=> ADP + Pyridoxine phosphate (R01909, EC 2.7.1.35). Catalysed by pyridoxine kinase: thiD_2.
* Pyridoxamine => Pyridoxamine phosphate. ATP + Pyridoxamine <=> ADP + Pyridoxamine phosphate (R02493, EC 2.7.1.35). Catalysed by pyridoxine kinase: thiD_2.

Name of this pathway: Vitamin B6 metabolism - Veillonella dispar
KEGG pathway vdn00750
Class: Metabolism > Metabolism of cofactors and vitamins
